Protein modification > phosphorylation > AGC protein kinase superfamily > protein kinase (AGC-VII/NDR)
Actinidia chinensis, MapMan bin assignment (PLAZA 5.0)

Identifier: 18.4.6.4
Parent bin: Protein modification > phosphorylation > AGC protein kinase superfamily

Genes assigned to this bin (7):
- Actinidia03555
- Actinidia07308
- Actinidia22632
- Actinidia23278
- Actinidia29323
- Actinidia39704
- Actinidia40046
